Pathway: Biosynthesis of various plant secondary metabolites - Ichthyobacterium seriolicida
KEGG pathway ise00999
Organism: Ichthyobacterium seriolicida (Prokaryotes > Bacteria > Bacteroidota > Ichthyobacterium)
The steps and any description are KEGG's general ones. This genome's genes are matched to them by orthology.
Only part of this genome's gene assignments is listed here.
Class: Metabolism > Biosynthesis of other secondary metabolites

Reactions
  L-Methionine => S-Adenosyl-L-methionine. Orthophosphate + Diphosphate + S-Adenosyl-L-methionine <=> ATP + L-Methionine + H2O (R00177, EC 2.5.1.6). Catalysed by S-adenosylmethionine synthetase: JBKA6_0387.
